Path2Models BMID000000141731: Lysine biosynthesis
Organism: Plasmodium berghei (strain Anka)
1 reaction and 1 gene.
The model assigns no subsystems; reactions are grouped by the KEGG pathway of their KEGG reaction, so a group may be only a fragment of its pathway. Arrows are two-way because the pipeline did not curate directions.

reaction | equation | compartment | EC | gene rule | PMID
2-Hydroxybutane-1,2,4-tricarboxylate hydro-lyase | H2O + but-1-ene-1,2,4-tricarboxylate <=> (2R)-homocitrate | intracellular | 4.2.1.114, 4.2.1.36, 4.2.1.79 | PB001120_02_0 | -